Adenosylcobalamin biosynthesis in Cenarchaeum symbiosum A

Class: Cofactor biosynthesis. Proteins placed by automatic annotation (unreviewed entries).

Sub-pathway: cob(II)yrinate a,c-diamide from sirohydrochlorin (anaerobic route)
Step 6 of 10: cobalt-precorrin-5B (C(1))-methyltransferase (EC 2.1.1.195). Genes: cbiD (CENSYa_1940, A0RYY1)
  Co-precorrin-5B + S-adenosyl-L-methionine = Co-precorrin-6A + S-adenosyl-L-homocysteine [RHEA:26285]
Step 8 of 10: cobalt-precorrin-6B (C(15))-methyltransferase [decarboxylating] (EC 2.1.1.196). Genes: cbiT (CENSYa_1918, A0RYW0)
  Co-precorrin-6B + S-adenosyl-L-methionine = Co-precorrin-7 + S-adenosyl-L-homocysteine + CO2 [RHEA:36067]

Sub-pathway: adenosylcobalamin from cob(II)yrinate a,c-diamide
Step 7 of 7: adenosylcobinamide-GDP ribazoletransferase (EC 2.7.8.26). Genes: cobS (CENSYa_1997, A0RZ34)
  alpha-ribazole 5'-phosphate + adenosylcob(III)inamide-GDP = adenosylcob(III)alamin 5'-phosphate + GMP + H(+) [RHEA:23560]
  alpha-ribazole + adenosylcob(III)inamide-GDP = adenosylcob(III)alamin + GMP + H(+) [RHEA:16049]

Not placed at a step:
Other members. Genes: CENSYa_1427 (A0RXI2), CENSYa_1842 (A0RYN5), CENSYa_1916 (A0RYV8), CENSYa_1917 (A0RYV9), CENSYa_1943 (A0RYY4), cobQ (CENSYa_1995, A0RZ32), cobD (CENSYa_1996, A0RZ33)
